MapMan bin: Chromatin organisation > chromatin structure > structure modulation
Species: Selaginella moellendorffii
Database: MapMan bin assignment (PLAZA 5.0)
Identifier: 12.1.4
Parent bin: Chromatin organisation > chromatin structure
Child terms with annotated genes: Chromatin organisation > chromatin structure > structure modulation > regulatory factor (DEK) (1)

Chromatin organisation > chromatin structure > structure modulation > regulatory factor (DEK) (1):
- SMO358G0257
